Regulon: LPERR05G10140 targets (part 2 of 2)
Species: Leersia perrieri
Database: PlantRegMap
Method: promoter motif matches that lie in conserved elements or pass the FunTFBS conservation filter

Targets with a motif in a conserved element, continued:
LPERR05G17300, LPERR07G09190, LPERR08G20350, LPERR09G12560, LPERR02G21780, LPERR02G12470, LPERR07G05920, LPERR01G39830, LPERR02G31880, LPERR06G17500, EPlLPEG00000000969, LPERR08G02520, LPERR04G21230, LPERR09G10730, LPERR02G30520, LPERR02G06060, LPERR02G18390, LPERR05G18450, LPERR02G26330, LPERR04G05750, LPERR04G24660, LPERR07G16320, LPERR02G09790, LPERR04G17910, LPERR12G00590,
LPERR05G10460, LPERR03G26610, LPERR04G16410, LPERR01G10180, LPERR04G24680, LPERR02G01510, LPERR02G21640, LPERR09G01150, LPERR06G10870, LPERR04G17110, LPERR11G08490, LPERR01G22370, LPERR02G23050, LPERR08G03220, LPERR03G31310, LPERR10G07380, LPERR05G23610, LPERR03G34020, LPERR08G02650, LPERR08G09760, LPERR07G20850, LPERR08G16280, LPERR07G09430, LPERR03G13760, LPERR02G11650,
LPERR05G05770, LPERR01G16450, LPERR03G05900, LPERR03G01110, LPERR07G21810, LPERR04G23250, LPERR08G05040, LPERR09G12180, LPERR02G30230, LPERR01G03150, LPERR07G00840, LPERR01G28860, LPERR07G14030, LPERR02G23140, LPERR10G13890, LPERR07G23600, LPERR08G12750, LPERR12G11760, LPERR07G16880, LPERR03G24380, LPERR04G10730, LPERR06G20230, LPERR05G04840, LPERR01G35920, LPERR01G36490,
LPERR11G05310, LPERR06G16980, LPERR12G01460, LPERR02G00710, LPERR04G25880, LPERR02G10370, LPERR12G05410, LPERR05G21330, LPERR10G07010, LPERR02G08260, LPERR04G20870, LPERR02G28260, LPERR03G00530, LPERR02G06440, LPERR03G09320, LPERR11G12050, LPERR03G24750, LPERR09G07080, LPERR05G09950, LPERR09G12500, LPERR02G20200, LPERR03G11610, LPERR06G01370, LPERR02G11750, LPERR05G04510,
LPERR02G23950, LPERR09G03220, LPERR01G32830, LPERR03G18390, LPERR05G03930, LPERR02G31020, LPERR04G17950, LPERR01G33110, LPERR02G14690, LPERR09G14880, LPERR08G01260, LPERR08G18510, LPERR03G35680, LPERR09G05560, LPERR02G20280, LPERR04G20670, LPERR02G16440, LPERR02G06260, LPERR03G35440, LPERR09G08920, LPERR09G07220, LPERR12G15290, LPERR02G08800, LPERR03G32050, LPERR02G00560,
LPERR07G03650, LPERR05G04720, LPERR02G30740, LPERR11G08750, LPERR08G07490, LPERR03G26820, LPERR04G20920, LPERR03G16750, LPERR08G15250, LPERR09G03090, LPERR04G24590, LPERR07G22560, LPERR02G21600, LPERR03G11080, LPERR03G01010, LPERR01G08090, LPERR04G11990, LPERR05G01750, LPERR02G07120, LPERR02G11210, LPERR11G14480, LPERR04G12240, LPERR03G02670, LPERR07G08840, LPERR01G05650,
LPERR01G16500, LPERR12G11780, LPERR06G06550, LPERR05G04500, LPERR08G16230, LPERR05G06580, LPERR01G24470, LPERR04G11100, LPERR03G01230, LPERR03G29450, LPERR11G04300, LPERR11G08030, LPERR06G03240, LPERR11G02190, LPERR04G24400, LPERR03G29420, LPERR03G03150, LPERR02G22370, LPERR06G11410, LPERR05G15910, LPERR06G12600, LPERR01G00170, LPERR01G15880, LPERR07G04590, LPERR03G02500,
LPERR11G16470, LPERR06G20540, LPERR08G15830, LPERR12G16820, LPERR01G34250, LPERR01G06860, LPERR10G04620, LPERR05G17080, LPERR01G05360, LPERR12G14860, LPERR05G21090, LPERR01G24970, LPERR12G02760, LPERR02G01370, LPERR11G19060, LPERR01G32110, LPERR08G13310, LPERR12G04560, LPERR01G35320, LPERR01G39980, LPERR07G02460, LPERR02G12340, LPERR05G12810, LPERR08G03030, LPERR02G08200,
LPERR02G14090, LPERR01G03090, LPERR11G06360, LPERR03G24630, LPERR07G03920, LPERR05G03230, LPERR03G25740, LPERR01G21430, LPERR05G11510, LPERR01G28540, LPERR03G10230, LPERR01G25090, LPERR08G07830, LPERR12G03050, LPERR01G10540, LPERR01G31840, LPERR02G00900, LPERR05G03210, LPERR09G06070, LPERR07G23210, LPERR03G28110, LPERR11G00760, LPERR08G18960, LPERR04G22770, LPERR05G08520,
LPERR07G06710, LPERR02G05530, LPERR01G28190, LPERR03G11500, LPERR04G07200, LPERR05G14950, LPERR01G34800, LPERR07G03520, LPERR01G16420, LPERR02G26260, LPERR09G02810, LPERR05G20580, LPERR02G17130, LPERR09G09420, LPERR01G33030, LPERR06G22410, LPERR01G00210, LIP1, LPERR12G11180, LPERR08G03530, LPERR04G06590, LPERR12G04920, LPERR06G09030, LPERR05G00210, LPERR12G03720,
LPERR12G03820, LPERR06G04270, LPERR02G03910, LPERR06G15210, LPERR03G07430, LPERR12G13000, LPERR01G23190, LPERR01G07660, LPERR07G15700, LPERR05G01010, LPERR03G35750, LPERR03G24640, EPlLPEG00000001667, LPERR01G07280, LPERR05G00820, LPERR07G22470, LPERR06G02160, LPERR03G14910, LPERR05G18860, LPERR02G21350, LPERR01G29630, LPERR04G24020, LPERR08G01750, LPERR05G19600, LPERR03G28760,
LPERR01G28850, LPERR05G18840, LPERR02G30630, LPERR03G32910, LPERR01G14410, LPERR04G22900, LPERR09G06210, LPERR08G19610, LPERR04G18810, LPERR10G07860, LPERR04G16060, LPERR12G09810, LPERR01G36980, LPERR05G01550, LPERR08G04970, LPERR12G15370, LPERR09G12480, LPERR11G15090, LPERR08G09100, LPERR09G05780, LPERR04G20910, LPERR09G09770, LPERR10G00540, LPERR04G25780, LPERR05G02860,
LPERR06G04860, LPERR02G29970, LPERR09G13220, LPERR08G14990, LPERR01G28760, LPERR05G09390, LPERR02G27000, LPERR02G27870, LPERR10G12150, LPERR07G22620, LPERR02G06360, LPERR04G16190, LPERR02G27710, LPERR03G16010, LPERR04G21500, LPERR12G11690, LPERR06G09820, LPERR01G29250, LPERR06G02410, LPERR01G38470, LPERR01G14140, LPERR03G07590, LPERR01G25470, LPERR03G00770, LPERR02G23350,
LPERR02G06420, LPERR08G19350, LPERR09G05660, LPERR02G14380, LPERR03G05750, LPERR01G24350, LPERR12G15250, LPERR03G35330, LPERR06G13170, LPERR04G22330, LPERR03G25490, LPERR11G02610, LPERR09G02380, LPERR05G21480, LPERR06G07260, LPERR03G01490, LPERR07G19660, LPERR03G23720, LPERR04G10350, LPERR01G02350, LPERR08G03700, LPERR08G18630, LPERR02G02760, LPERR04G24900, LPERR05G05040,
LPERR02G31420, LPERR10G15250, LPERR04G23130, LPERR07G16120, LPERR08G14670, LPERR03G23690, LPERR03G33190, LPERR01G00200, LPERR03G11560, LPERR08G05000, LPERR07G00450, LPERR05G18210, LPERR07G13930, LPERR02G29780, LPERR03G31340, LPERR03G24610, LPERR01G03720, LPERR06G19120, LPERR06G19620, LPERR03G09250, LPERR02G20090, LPERR03G00880, LPERR08G17350, LPERR09G05580, EPlLPEG00000000557,
LPERR02G29270, LPERR12G12100, LPERR03G32970, LPERR10G08890, LPERR05G07870, LPERR03G05170, LPERR07G02760, LPERR11G03950, LPERR06G22010, LPERR02G03110, LPERR12G08830, LPERR10G05380, LPERR08G13360, LPERR02G03000, LPERR02G08730, LPERR05G17520, LPERR06G14510, LPERR11G08000, LPERR05G04630, LPERR08G07730, LPERR03G27370, LPERR03G30550, LPERR02G03190, LPERR01G12220, LPERR05G04520,
LPERR02G01200, LPERR08G11720, LPERR07G09650, LPERR03G23010, LPERR07G21270, LPERR01G25810, LPERR04G14800, LPERR01G06590, LPERR01G17210, LPERR03G27900, LPERR06G10490, EPlLPEG00000001935, LPERR08G20420, LPERR07G16910, LPERR03G14360, LPERR03G10760, LPERR08G16310, LPERR09G11340, LPERR08G07980, LPERR11G03360, LPERR03G13030, LPERR03G10640, LPERR10G04060, LPERR01G19760, LPERR03G29750,
LPERR03G05290, LPERR03G05720, LPERR03G28790, LPERR04G11220, LPERR07G04890, LPERR08G00430, LPERR04G23850, LPERR10G13030, LPERR07G19270, LPERR01G08070, LPERR03G35220, LPERR12G11870, LPERR03G25840, LPERR04G14550, LPERR01G02600, LPERR04G18870, LPERR10G07020, LPERR09G15480, LPERR04G16460, LPERR10G01800, LPERR03G03360, LPERR02G16970, LPERR01G07690, LPERR10G06830, LPERR06G00700,
LPERR06G07960, LPERR05G20530, LPERR01G37180, LPERR10G08390, LPERR01G33940, LPERR07G13920, LPERR01G29530, LPERR03G09600, LPERR06G14110, LPERR01G07680, LPERR04G24620, LPERR08G17110, LPERR08G01300, LPERR01G27940, LPERR01G03710, LPERR05G19760, LPERR02G02170, LPERR10G09260, LPERR01G11980, LPERR02G23160, LPERR07G18100, LPERR04G25190, LPERR01G13970, LPERR03G28010, LPERR09G14390,
LPERR11G05320, LPERR07G22520, LPERR02G27690, LPERR02G11920, LPERR04G22310, LPERR06G01760, LPERR02G14250, LPERR09G07610, LPERR03G13530, LPERR05G07120, LPERR08G17660, LPERR08G17570, LPERR07G16470, LPERR08G17000, LPERR02G31610, LPERR01G26320, LPERR10G14760, LPERR08G01450, LPERR11G02640, LPERR01G19830, LPERR01G30520, LPERR03G28180, LPERR11G10810, LPERR08G01000, LPERR04G06600,
LPERR03G14980, LPERR06G03300, LPERR02G03100, LPERR06G06990, LPERR04G23840, LPERR12G12090, LPERR04G00780, LPERR11G02630, LPERR02G01280, LPERR04G11940, LPERR12G10820, LPERR08G04080, LPERR04G05520, LPERR09G06950, LPERR02G22300, LPERR05G03740, LPERR08G03010, LPERR08G19240, LPERR01G07370, LPERR12G13120, LPERR06G19520, LPERR02G04400, LPERR06G22860, LPERR04G17710, LPERR03G10570,
LPERR02G23500, LPERR12G06320, LPERR02G13440, LPERR04G06980, LPERR03G15870, LPERR03G06850, LPERR04G23300, LPERR06G12710, LPERR07G18300, LPERR03G10300, LPERR06G22740, LPERR03G16980, LPERR11G01960, LPERR10G11120, LPERR08G20640, LPERR04G13860, LPERR12G10330, LPERR03G28460, LPERR03G22500, LPERR07G07890, LPERR01G27620, LPERR12G03790, LPERR05G16880, LPERR08G09260, LPERR09G06330,
LPERR02G24300, LPERR01G14710, LPERR02G22510, LPERR01G04750, LPERR05G20340, LPERR08G15050, LPERR03G27910, LPERR09G13810, LPERR04G06890, LPERR10G03760, LPERR05G18460, LPERR01G01670, LPERR02G23630, LPERR06G19080, LPERR10G00160, LPERR09G12390, LPERR08G02820, LPERR01G23330, LPERR12G13380, LPERR07G01640, LPERR03G17860, LPERR09G11780, LPERR02G21490, LPERR03G03690, LPERR09G00790,
LPERR03G08460, LPERR03G13450, LPERR03G34300, LPERR07G19460, LPERR01G02760, LPERR07G19710, LPERR08G03580, LPERR09G09580, LPERR01G14820, LPERR06G00650, LPERR03G33520, LPERR03G14170, LPERR02G02200, LPERR03G13100, LPERR08G15690, LPERR05G10670, LPERR09G11310, LPERR03G35450, LPERR03G07420, LPERR12G14530, LPERR12G14650, LPERR03G23270, LPERR06G21850, LPERR07G09480, LPERR03G03400,
LSM4, LPERR03G04890, LPERR04G09940, LPERR08G20390, LPERR02G01580, LPERR06G02430, LPERR10G12290, LPERR01G27360, LPERR10G14890, LPERR07G05010, LPERR05G21690, LPERR03G09880, LPERR02G31900, LPERR01G29070, LPERR11G18430, LPERR08G19360, LPERR06G05660, LPERR07G01590, LPERR08G06480, LPERR02G18840, LPERR09G04040, LPERR08G17580, LPERR04G11860, LPERR10G12310, LPERR03G06360,
LPERR05G12560, LPERR08G18910, LPERR02G02040, LPERR01G39920, LPERR05G10510, LPERR10G12320, LPERR08G06840, LPERR04G19880, LPERR10G14750, LPERR06G09970, LPERR02G26950, LPERR10G15360, LPERR08G16260, LPERR02G00140, LPERR11G10530, LPERR12G11790, LPERR03G22540, LPERR04G22820, LPERR01G40070, LPERR04G19500, LPERR01G31750, LPERR03G06600, LPERR01G17570, LPERR03G26650, LPERR08G10160,
LPERR01G26490, LPERR02G02070, LPERR04G17970, LPERR02G28430, LPERR05G11990, LPERR02G06840, LPERR06G03660, LPERR06G14450, LPERR09G15880, LPERR01G04020, LPERR04G13030, LPERR09G05800, LPERR04G22410, LPERR06G02480, LPERR04G04820, LPERR04G03660, LPERR02G30530, LPERR02G01240, LPERR12G12980, LPERR09G05510, LPERR04G00290, LPERR01G27960, LPERR06G23700, LPERR10G15480, LPERR09G13000,
LPERR05G03790, EPlLPEG00000001616, LPERR05G20330, LPERR01G34790, LPERR04G13590, LPERR01G07380, LPERR05G21470, LPERR01G04240, LPERR11G15580, LPERR06G12480, LPERR02G24860, LPERR07G03600, LPERR01G32550, LPERR03G15450, LPERR09G06450, LPERR01G19820, LPERR11G10910, LPERR01G20420, LPERR06G02720, LPERR05G12570, LPERR05G18940, LPERR02G11190, LPERR03G09630, LPERR05G14980, LPERR07G10870,
LPERR06G08220, LPERR02G31410, LPERR03G25480, LPERR12G15560, LPERR04G21970, LPERR04G19900, LPERR05G06300, LPERR08G01480, LPERR04G16440, LPERR06G06950, LPERR01G00260, LPERR05G14810, LPERR10G05650, LPERR03G21160, LPERR07G18620, LPERR03G21600, LPERR07G16620, LPERR04G18390, LPERR06G03510, LPERR03G01070, LPERR05G16870, LPERR01G19930, LPERR11G01930, LPERR09G02620, LPERR01G26850,
LPERR10G11090, LPERR09G09570, LPERR09G07400, LPERR04G23750, LPERR03G33800, LPERR10G15330, LPERR01G33580, LPERR08G19910, LPERR04G07630, LPERR09G09130, LPERR02G07360, LPERR12G15080, LPERR04G05180, LPERR09G08570, LPERR12G11110, LPERR02G08050, LPERR09G15060, LPERR02G00940, LPERR01G36390, LPERR03G35070, LPERR01G15480, LPERR02G29280, LPERR03G07810, LPERR01G05510, LPERR06G20680,
LPERR02G31530, LPERR01G30920, LPERR10G13140, LPERR03G15080, LPERR01G23570, LPERR06G01570, LPERR08G13680, LPERR08G07320, LPERR01G17810, LPERR04G23330, LPERR05G03090, LPERR02G30640, LPERR08G06620, LPERR02G00390, LPERR02G27970, LPERR05G21380, LPERR12G11680, LPERR03G02190, LPERR06G09500, LPERR01G21790, LPERR01G26240, LPERR01G34390, LPERR03G14690, LPERR07G18250, LPERR07G22030,
LPERR01G37520, LPERR01G37010, LPERR03G11170, LPERR08G20120, LPERR03G07110, LPERR05G00360, LPERR05G09060, LPERR11G05860, LPERR06G03170, LPERR09G09110, LPERR04G11630, LPERR06G04490, LPERR02G22940, LPERR02G03520, LPERR09G10250, LPERR09G09760, LPERR07G22800, LPERR02G05790, LPERR07G09240, LPERR02G19880, LPERR02G23800, LPERR09G04990, LPERR01G29030, LPERR06G08250, LPERR03G08830,
LPERR03G22530, LPERR12G03850, LPERR04G11570, LPERR03G04910, LPERR04G11950, LPERR01G37100, LPERR04G06480, LPERR01G09010, LPERR06G23290, LPERR08G20710, LPERR03G09330, LPERR02G09190, LPERR02G24740, EPlLPEG00000001012, LPERR03G04240, LPERR11G02910, LPERR07G18910, LPERR05G23170, LPERR09G00610, LPERR03G09730, LPERR03G30410, LPERR01G04190, EPlLPEG00000001919, LPERR03G12610, LPERR05G08720,
LPERR02G25120, LPERR04G11890, LPERR03G17350, LPERR02G08070, LPERR08G18560, LPERR01G17530, LPERR12G08800, LPERR01G37410, LPERR02G30920, LPERR04G14360, LPERR03G16240, LPERR06G22560, LPERR07G03680, LPERR02G27940, LPERR03G12570, LPERR03G13380, LPERR03G22240, LPERR02G20120, LPERR03G25900, LPERR10G03340, LPERR07G00790, LPERR03G30060, LPERR03G31100, LPERR01G16250, LPERR03G28290,
LPERR12G00240, LPERR07G23310, LPERR06G15040, LPERR07G20470, LPERR09G08950, LPERR07G03120, LPERR03G13500, LPERR06G16820, LPERR06G04290, LPERR02G00570, LPERR11G04730, LPERR02G31670, LPERR12G11900, LPERR12G10600, LPERR02G22350, LPERR02G16330, LPERR03G27980, LPERR01G25590, LPERR08G18260, LPERR09G11590, LPERR04G16860, LPERR02G28280, LPERR04G17580, LPERR09G00070, LPERR02G23560,
LPERR08G20620, LPERR10G14550, LPERR03G25690, LPERR11G03660, LPERR01G05460, LPERR01G13600, LPERR06G02230, LPERR03G03900, LPERR02G01500, LPERR04G15240, LPERR04G24200, LPERR11G11520, LPERR10G15460, LPERR03G17920, EPlLPEG00000001878, LPERR09G13870, LPERR02G13660, LPERR06G19730, LPERR03G17970, LPERR04G04920, LPERR01G23080, LPERR03G09890, LPERR02G30550, LPERR05G10260, LPERR01G35180,
LPERR06G22890, LPERR08G01520, LPERR08G18360, LPERR03G02490, LPERR02G24040, LPERR01G38620, LPERR09G13210, LPERR03G35320, LPERR12G14940, LPERR12G07750, LPERR04G18090, LPERR10G13690, LPERR03G28470, LPERR08G17100, LPERR07G13620, EPlLPEG00000001208, LPERR03G00780, LPERR03G04540, LPERR03G10750, LPERR04G08390, LPERR01G21610, LPERR03G31090, LPERR04G15550, LPERR07G17560, LPERR02G10430,
LPERR09G12140, LPERR03G14920, LPERR04G25450, LPERR06G05800, LPERR09G13590, LPERR02G10490, LPERR02G12050, LPERR02G13300, LPERR12G16120, LPERR07G21990, LPERR01G39780, LPERR03G05760, LPERR05G22450, LPERR04G15260, LPERR08G03500, LPERR01G03900, LPERR06G12770, LPERR05G17480, LPERR07G19070, LPERR08G04500, LPERR09G01820, LPERR02G24270, LPERR04G02970, LPERR11G14490, LPERR05G03970,
LPERR03G34540, LPERR06G09310, LPERR01G33930, LPERR06G17930, LPERR06G22000, LPERR02G31300, LPERR03G33990, LPERR06G10380, LPERR08G04090, LPERR03G00960, LPERR02G05010, LPERR01G29830, LPERR07G19540, EPlLPEG00000001562, LPERR01G33900, LPERR11G00900, LPERR11G10850, LPERR04G25530, LPERR05G20050, LPERR09G02080, LPERR03G06560, LPERR08G16330, LPERR08G06740, LPERR04G18510, LPERR02G16810,
LPERR02G14240, LPERR07G15590, LPERR09G12980, LPERR01G07110, LPERR12G12550, LPERR03G06660, LPERR09G01020, LPERR05G02280, LPERR09G00510, LPERR05G21730, LPERR02G25980, LPERR03G24230, LPERR12G09790, LPERR10G13550, LPERR04G19160, LPERR03G11360, LPERR06G05260, LPERR03G05080, LPERR01G28550, LPERR02G20470, LPERR02G01490, LPERR01G21400, LPERR02G10690, LPERR11G16410, LPERR02G31070,
LPERR02G26700, LPERR04G22660, LPERR12G09490, LPERR06G13740, LPERR01G30170, LPERR12G03340, LPERR05G04190, LPERR11G03640, LPERR02G23090, EPlLPEG00000001060, LPERR07G19930, LPERR07G11790, LPERR11G20240, LPERR04G24500, LPERR04G00160, LPERR11G12740, LPERR10G05010, LPERR01G23110, LPERR07G20090, LPERR08G18370, LPERR03G30870, LPERR05G21000, LPERR01G30290, LPERR01G31130, LPERR03G07360,
LPERR03G28320, LPERR08G06530, LPERR10G00690, LPERR04G14880, LPERR09G13980, LPERR12G13910, LPERR03G08940, LPERR11G15420, LPERR09G15370, LPERR03G00980, LPERR08G20400, LPERR03G30820, LPERR03G15090, LPERR06G17920, LPERR11G15070, LPERR12G01540, LPERR04G20660, LPERR05G05010, LPERR02G25320, LPERR05G08140, LPERR06G08270, LPERR03G08050, LPERR04G02480, LPERR12G06990, LPERR02G11890,
LPERR11G12510, LPERR03G29870, LPERR06G04340, LPERR03G02930, LPERR01G07940, LPERR01G30040, LPERR08G04940, LPERR01G34880, LPERR01G37200, LPERR09G16160, LPERR05G20480, LPERR03G29570, LPERR01G36600, LPERR06G04280, LPERR01G24850, LPERR01G18790, LPERR04G03580, LPERR07G20040, LPERR04G16420, LPERR07G22590, LPERR07G23550, LPERR03G25790, LPERR03G06440, LPERR04G04960, LPERR09G08880,
LPERR03G23780, LPERR06G05170, LPERR03G32550, LPERR06G13490, LPERR01G08020, LPERR04G20470, LPERR10G02270, LPERR06G21050, LPERR12G16580, LPERR03G06550, LPERR03G12540, LPERR05G15970, LPERR05G20130, LPERR04G17770, EPlLPEG00000001489, LPERR05G18590, LPERR08G19680, LPERR08G17540, LPERR01G26680, LPERR06G19910, LPERR02G01540, LPERR10G15370, LPERR08G11980, LPERR01G30990, LPERR09G01080,
LPERR12G02750, LPERR07G21610, LPERR12G04470, LPERR07G06420, LPERR03G12150, LPERR04G22250, LPERR08G16990, LPERR08G02160, LPERR10G12870, LPERR09G16140, LPERR01G31960, LPERR04G17630, LPERR01G04980, LPERR06G18960, LPERR03G07290, LPERR05G11440, LPERR03G00540, LPERR07G23990, LPERR03G29120, LPERR05G12050, LPERR06G07440, EPlLPEG00000001515, LPERR05G08710, LPERR07G16310, LPERR09G06050,
LPERR02G17040, LPERR04G12580, LPERR07G22080, LPERR05G15180, LPERR06G11420, LPERR01G39250, LPERR01G18840, LPERR07G19370, LPERR01G16870, LPERR08G14270, LPERR01G35720, LPERR02G08630, LPERR05G14060, LPERR03G27400, LPERR03G23080, LPERR02G22520, LPERR07G20100, LPERR04G22450, LPERR03G32590, LPERR03G16990, LPERR05G02830, LPERR09G02280, LPERR02G24730, LPERR01G21440, LPERR06G05000,
LPERR04G09910, LPERR07G02230, LPERR04G05120, LPERR03G27110, LPERR09G13200, LPERR07G18410, LPERR03G07010, LPERR11G18440, LPERR06G12750, LPERR05G08970, LPERR03G22180, LPERR04G09400, LPERR08G15390, LPERR01G20040, LPERR10G13730, LPERR04G13110, LPERR02G09660, LPERR01G39850, LPERR02G01810, LPERR07G04570, LPERR08G04590, LPERR06G09630, LPERR03G23620, LPERR02G03630, LPERR04G19710,
LPERR02G07790, LPERR01G33560, LPERR11G16420, LPERR03G23870, LPERR03G15840, LPERR02G08920, LPERR02G30270, LPERR07G21870, LPERR03G06650, LPERR07G19360, LPERR07G18470, LPERR01G33700, LPERR02G11590, LPERR05G20850, LPERR10G11560, LPERR12G11850, LPERR05G04940, LPERR08G02510, EPlLPEG00000000233, LPERR09G06930, LPERR11G03870, LPERR06G21460, LPERR03G03390, LPERR04G06950, LPERR09G02720,
LPERR01G31520, LPERR09G15490, LPERR06G19400, LPERR07G19380, LPERR02G25660, LPERR09G09480, LPERR02G12770, LPERR05G21740, LPERR06G08890, LPERR01G12130, LPERR01G10810, LPERR03G02840, LPERR04G17260, LPERR02G21070, LPERR06G16280, LPERR07G03340, LPERR02G11670, LPERR05G13660, LPERR09G12490, LPERR07G22040, LPERR01G33450, LPERR01G26340, LPERR02G23660, LPERR04G06530, LPERR02G08190,
LPERR04G11040, LPERR02G17920, LPERR04G22850, LPERR04G17680, LPERR02G03600, LPERR03G08360, LPERR01G16560, LPERR01G02410, LPERR08G18300, LPERR03G28130, LPERR01G26730, LPERR02G29220, LPERR01G01970, LPERR02G25550, LPERR01G02940, LPERR03G06690, LPERR05G21120, LPERR06G22350, LPERR01G02530, LPERR01G36380, LPERR08G01680, LPERR07G03410, LPERR11G15770, LPERR03G35300, LPERR03G11230,
LPERR07G21950, LPERR03G22160, LPERR01G31230, LPERR06G15380, LPERR02G16550, LPERR08G18500, LPERR08G15100, LPERR02G21970, LPERR01G07430, LPERR01G14920, LPERR04G07370, LPERR02G19700, LPERR06G12690, LPERR03G14190, LPERR01G16750, LPERR05G20100, LPERR04G09760, LPERR08G20300, EPlLPEG00000001161, LPERR01G36740, LPERR03G17080, LPERR07G01550, LPERR03G12960, LPERR06G08210, LPERR05G14650,
LPERR03G23210
